Protein export - Chryseobacterium shandongense
KEGG pathway csha03060
Organism: Chryseobacterium shandongense (Prokaryotes > Bacteria > Bacteroidota > Chryseobacterium)
Genes are placed on KEGG's reference pathway by orthology. The organism may not use every step.
Class: Genetic Information Processing > Folding, sorting and degradation

Genes
* secY (EG350_18135): preprotein translocase subunit SecY [K03076]
* secE (EG350_02660): preprotein translocase subunit SecE [K03073]
* secG (EG350_05265): preprotein translocase subunit SecG [K03075]
* secD (EG350_12370): protein translocase subunit SecD [K12257]
* yajC (EG350_02290): preprotein translocase subunit YajC [K03210]
* yidC (EG350_02950): membrane protein insertase YidC [K03217]
* secA (EG350_19490): preprotein translocase subunit SecA [K03070; EC 7.4.2.8]
* EG350_09420: signal recognition particle protein [K03106; EC 3.6.5.4]
* ffs (EG350_09670): signal recognition particle sRNA small type [K01983]
* ftsY (EG350_15830): signal recognition particle-docking protein FtsY [K03110]
* tatA (EG350_17635): twin-arginine translocase TatA/TatE family subunit [K03116]
* tatC (EG350_09120): twin-arginine translocase subunit TatC [K03118]
* lepB (EG350_05835): signal peptidase I [K03100; EC 3.4.21.89]
* EG350_01490: lipoprotein signal peptidase [K03101; EC 3.4.23.36]
